Organism: Sulfurovum lithotrophicum. Proteins placed by automatic annotation (unreviewed entries).

Member: anhydro-N-acetylmuramic acid kinase (EC 2.7.1.170). Genes: anmK (YH65_04620, A0A7U4M0R1)
  1,6-anhydro-N-acetyl-beta-muramate + ATP + H2O = N-acetyl-D-muramate 6-phosphate + ADP + H(+) [RHEA:24952]

Pathway: peptidoglycan recycling (cell wall biogenesis) in Sulfurovum lithotrophicum.
